D-Amino acid metabolism - Shinella zoogloeoides
KEGG pathway szo00470
Organism: Shinella zoogloeoides (Prokaryotes > Bacteria > Alphaproteobacteria > Shinella)
Projected from a reference pathway through KEGG orthologs, so not all of it need apply to this organism.
Class: Metabolism > Metabolism of other amino acids

[Hydroxyproline degradation, trans-4-hydroxy-L-proline => 2-oxoglutarate (module M00948, partly present)]
Step 1: Hydroxyproline <=> cis-4-Hydroxy-D-proline. Reaction R03296. No gene is listed for this step.
Step 2: cis-4-Hydroxy-D-proline => 1-Pyrroline-4-hydroxy-2-carboxylate. Reaction R11428. No gene is listed for this step.
Step 3: 1-Pyrroline-4-hydroxy-2-carboxylate => 2,5-Dioxopentanoate. 1-Pyrroline-4-hydroxy-2-carboxylate + H2O <=> 2,5-Dioxopentanoate + Ammonia (R02280, EC 3.5.4.22). Catalysed by 1-pyrroline-4-hydroxy-2-carboxylate deaminase: K8M09_18875.
Step 4: 2,5-Dioxopentanoate => 2-Oxoglutarate. 2,5-Dioxopentanoate + NADP+ + H2O <=> 2-Oxoglutarate + NADPH + H+ (R00264, EC 1.2.1.26). Catalysed by 2,5-dioxopentanoate dehydrogenase: K8M09_18885.

[Further reactions]
D-Arginine => 5-Guanidino-2-oxopentanoate. D-Arginine + Acceptor + H2O <=> 5-Guanidino-2-oxopentanoate + Ammonia + Reduced acceptor (R11018, EC 1.4.99.6). Catalysed by D-arginine dehydrogenase: K8M09_06140.
D-Ornithine <=> 5-Amino-2-oxopentanoic acid. D-Ornithine + 2-Oxo acid <=> 5-Amino-2-oxopentanoic acid + D-Amino acid (R02459, EC 2.6.1.21). Catalysed by D-alanine transaminase: K8M09_07740.
D-Arginine <=> 5-Guanidino-2-oxopentanoate. D-Arginine + 2-Oxo acid <=> 5-Guanidino-2-oxopentanoate + D-Amino acid (R02924, EC 2.6.1.21). Catalysed by D-alanine transaminase: K8M09_07740.
L-Alanine <=> D-Alanine (R00401, EC 5.1.1.1). Catalysed by alanine racemase: alr (K8M09_05240).
D-Alanine <=> Pyruvate. D-Alanine + 2-Oxoglutarate <=> Pyruvate + D-Glutamate (R01148, EC 2.6.1.21). Catalysed by D-alanine transaminase: K8M09_07740.
D-Alanine => D-Alanyl-D-alanine. ATP + 2 D-Alanine <=> ADP + Orthophosphate + D-Alanyl-D-alanine (R01150, EC 6.3.2.4). Catalysed by D-alanine-D-alanine ligase: K8M09_10445.
D-Alanine <=> Pyruvate. D-Amino acid + Pyruvate <=> 2-Oxo acid + D-Alanine (R01344, EC 2.6.1.21). Catalysed by D-alanine transaminase: K8M09_07740.
L-Aspartate <=> D-Aspartate (R00491, EC 5.1.1.13). Catalysed by aspartate racemase: K8M09_10070.
D-Glutamine => D-Glutamate. D-Glutamine + H2O <=> D-Glutamate + Ammonia (R01579, EC 3.5.1.2). Catalysed by glutaminase: K8M09_08905; phosphoribosylformylglycinamidine synthase subunit PurQ / glutaminase: purQ (K8M09_08845).
D-Glutamate => UDP-N-acetylmuramoyl-L-alanyl-D-glutamate. ATP + UDP-N-acetylmuramoyl-L-alanine + D-Glutamate <=> ADP + Orthophosphate + UDP-N-acetylmuramoyl-L-alanyl-D-glutamate (R02783, EC 6.3.2.9). Catalysed by UDP-N-acetylmuramoylalanine--D-glutamate ligase: murD (K8M09_10475).
N-Acetyl-D-glutamate <=> N-Acetyl-L-glutamate (R13097, EC 5.1.1.25). Catalysed by L-Ala-D/L-Glu epimerase / N-acetyl-D-glutamate racemase: K8M09_09080.
L-Glutamate <=> D-Glutamate (R00260, EC 5.1.1.3). Catalysed by glutamate racemase: murI (K8M09_08920).
D-Phenylalanine <=> Phenylpyruvate. D-Phenylalanine + 2-Oxoglutarate <=> Phenylpyruvate + D-Glutamate (R01582, EC 2.6.1.21). Catalysed by D-alanine transaminase: K8M09_07740.
LL-2,6-Diaminoheptanedioate <=> meso-2,6-Diaminoheptanedioate (R02735, EC 5.1.1.7). Catalysed by diaminopimelate epimerase: dapF (K8M09_16245).
meso-2,6-Diaminoheptanedioate => L-Lysine. meso-2,6-Diaminoheptanedioate <=> L-Lysine + CO2 (R00451, EC 4.1.1.20). Catalysed by diaminopimelate decarboxylase: lysA (K8M09_14700), lysA (K8M09_15420).
D-Lysine => 6-Amino-2-oxohexanoate. D-Lysine + 2-Oxo acid <=> 6-Amino-2-oxohexanoate + D-Amino acid (R02851, EC 2.6.1.21). Catalysed by D-alanine transaminase: K8M09_07740.
